Organism: Cucumis sativus
Source: MapMan bin assignment (MapMan store resource 536)

Genes assigned to this bin (1):
- csav3_3g043900

MapMan bin: Protein biosynthesis > organelle machinery > plastidial ribosome biogenesis > rRNA maturation > endoribonuclease (RNC3/4)
Identifier: 17.6.2.1.5
Parent bin: Protein biosynthesis > organelle machinery > plastidial ribosome biogenesis > rRNA maturation
